Organism: Chondrus crispus
Source: MapMan bin assignment (Mercator4 X4, Ensembl Plants 39)

A-class (1):
- CHC_T00009363001 (Small GTPase)

C-class (1):
- CHC_T00009081001 (Rab family GTPase)

D-class (1):
CHC_T00009150001

G-class (1):
CHC_T00009482001

H-class (1):
- CHC_T00008465001 (small GTP-binding protein of Rab family, Rab6)

MapMan bin: Vesicle trafficking > regulation of membrane tethering and fusion > RAB-GTPase activities
Identifier: 22.9.1
Parent bin: Vesicle trafficking > regulation of membrane tethering and fusion
Child terms with annotated genes: Vesicle trafficking > regulation of membrane tethering and fusion > RAB-GTPase activities > A-class RAB GTPase (1); Vesicle trafficking > regulation of membrane tethering and fusion > RAB-GTPase activities > C-class RAB GTPase (1); Vesicle trafficking > regulation of membrane tethering and fusion > RAB-GTPase activities > D-class RAB GTPase (1); Vesicle trafficking > regulation of membrane tethering and fusion > RAB-GTPase activities > G-class RAB GTPase (1); Vesicle trafficking > regulation of membrane tethering and fusion > RAB-GTPase activities > H-class RAB GTPase (1)
